Organism: Fusarium culmorum. Proteins placed by automatic annotation (unreviewed entries).

Other members. Genes: FCULG_00011338 (A0A2T4H4S2)

Pathway: UMP biosynthesis via salvage pathway (pyrimidine metabolism) in Fusarium culmorum.
